UDP-alpha-D-glucuronate biosynthesis in Pseudodesulfovibrio piezophilus C1TLV30

Class: Nucleotide-sugar biosynthesis. Proteins placed by automatic annotation (unreviewed entries).

Sub-pathway: UDP-alpha-D-glucuronate from UDP-alpha-D-glucose
Step 1 of 1: UDP-glucose 6-dehydrogenase (EC 1.1.1.22). Genes: udg (BN4_10478, M1WJD7), BN4_12061 (M1WKB2)
  UDP-alpha-D-glucose + 2 NAD(+) + H2O = UDP-alpha-D-glucuronate + 2 NADH + 3 H(+) [RHEA:23596]
